Cell wall organisation > cutin and suberin > cutin polyester biosynthesis > lysophospholipase (BDG)
Oryza alta, MapMan bin assignment (PLAZA 5.0)

Identifier: 21.9.5.1
Parent bin: Cell wall organisation > cutin and suberin > cutin polyester biosynthesis

Genes assigned to this bin (7):
- GWHGAZTO009529
- GWHGAZTO036770
- GWHGAZTO061824
- GWHGAZTO081267
- GWHGAZTO085679
- GWHGAZTO085680
- GWHGAZTO093116
